LPS lipid A biosynthesis in Acidovorax delafieldii 2AN

Class: Bacterial outer membrane biogenesis. Proteins placed by automatic annotation (unreviewed entries).

Member: UDP-N-acetylglucosamine diphosphorylase (EC 2.7.7.23); glucosamine-1-phosphate N-acetyltransferase (EC 2.3.1.157). Genes: glmU (AcdelDRAFT_4193, C5TBB3)
  N-acetyl-alpha-D-glucosamine 1-phosphate + UTP + H(+) = UDP-N-acetyl-alpha-D-glucosamine + diphosphate [RHEA:13509]
  alpha-D-glucosamine 1-phosphate + acetyl-CoA = N-acetyl-alpha-D-glucosamine 1-phosphate + CoA + H(+) [RHEA:13725]
Member: UDP-3-O-(3-hydroxymyristoyl)glucosamine N-acyltransferase (EC 2.3.1.191). Genes: lpxD (AcdelDRAFT_2007, C5T527)
  a UDP-3-O-[(3R)-3-hydroxyacyl]-alpha-D-glucosamine + a (3R)-hydroxyacyl-[ACP] = a UDP-2-N,3-O-bis[(3R)-3-hydroxyacyl]-alpha-D-glucosamine + holo-[ACP] + H(+) [RHEA:53836]
Member: lipid-A-disaccharide synthase (EC 2.4.1.182). Genes: lpxB (AcdelDRAFT_2010, C5T530)
  a lipid X + a UDP-2-N,3-O-bis[(3R)-3-hydroxyacyl]-alpha-D-glucosamine = a lipid A disaccharide + UDP + H(+) [RHEA:67828]
